A KEGG organism pathway
Organism: Sphaerotilus microaerophilus (Prokaryotes > Bacteria > Betaproteobacteria > Sphaerotilus)
Projected from a reference pathway through KEGG orthologs, so not all of it need apply to this organism.

Reaction sequence 1:
Step 1: D-Fructose 6-phosphate => D-Glucosamine 6-phosphate. L-Glutamine + D-Fructose 6-phosphate <=> L-Glutamate + D-Glucosamine 6-phosphate (R00768, EC 2.6.1.16). Catalysed by glutamine---fructose-6-phosphate transaminase (isomerizing): glmS (CATMQ487_07660).
Step 2: D-Glucosamine 6-phosphate <=> alpha-D-Glucosamine 1-phosphate. alpha-D-Glucosamine 1-phosphate <=> D-Glucosamine 6-phosphate (R02060, EC 5.4.2.10). Catalysed by phosphoglucosamine mutase: glmM (CATMQ487_36340).
Step 3: alpha-D-Glucosamine 1-phosphate => N-Acetyl-alpha-D-glucosamine 1-phosphate. Acetyl-CoA + alpha-D-Glucosamine 1-phosphate <=> CoA + N-Acetyl-alpha-D-glucosamine 1-phosphate (R05332, EC 2.3.1.157). Catalysed by bifunctional UDP-N-acetylglucosamine pyrophosphorylase / glucosamine-1-phosphate N-acetyltransferase: glmU (CATMQ487_07630).
Step 4: N-Acetyl-alpha-D-glucosamine 1-phosphate => UDP-N-acetyl-alpha-D-glucosamine. UTP + N-Acetyl-alpha-D-glucosamine 1-phosphate <=> Diphosphate + UDP-N-acetyl-alpha-D-glucosamine (R00416, EC 2.7.7.23). Catalysed by bifunctional UDP-N-acetylglucosamine pyrophosphorylase / glucosamine-1-phosphate N-acetyltransferase: glmU.
Step 5: UDP-N-acetyl-alpha-D-glucosamine => UDP-N-acetyl-3-(1-carboxyvinyl)-D-glucosamine. Phosphoenolpyruvate + UDP-N-acetyl-alpha-D-glucosamine <=> UDP-N-acetyl-3-(1-carboxyvinyl)-D-glucosamine + Orthophosphate (R00660, EC 2.5.1.7). Catalysed by UDP-N-acetylglucosamine 1-carboxyvinyltransferase: murA (CATMQ487_39540).
Step 6: UDP-N-acetyl-3-(1-carboxyvinyl)-D-glucosamine => UDP-N-acetylmuramate. UDP-N-acetylmuramate + NAD+ <=> UDP-N-acetyl-3-(1-carboxyvinyl)-D-glucosamine + NADH + H+ (R03191, EC 1.3.1.98). Catalysed by UDP-N-acetylmuramate dehydrogenase: murB (CATMQ487_43630). Alternatively: UDP-N-acetylmuramate + NADP+ <=> UDP-N-acetyl-3-(1-carboxyvinyl)-D-glucosamine + NADPH + H+ (R03192, EC 1.3.1.98). Catalysed by UDP-N-acetylmuramate dehydrogenase: murB.

Reaction sequence 2:
Step 1: 1,6-Anhydro-N-acetyl-beta-muramate => N-Acetylmuramic acid 6-phosphate. ATP + 1,6-Anhydro-N-acetyl-beta-muramate + H2O <=> ADP + N-Acetylmuramic acid 6-phosphate (R12755, EC 2.7.1.170). Catalysed by anhydro-N-acetylmuramic acid kinase: anmK (CATMQ487_13380).
Step 2: N-Acetylmuramic acid 6-phosphate => N-Acetylmuramate. N-Acetylmuramic acid 6-phosphate + H2O <=> N-Acetylmuramate + Orthophosphate (R11785, EC 3.1.3.105). Catalysed by N-acetyl-D-muramate 6-phosphate phosphatase: CATMQ487_45750.
Step 3: N-Acetylmuramate => N-Acetylmuramic acid alpha-1-phosphate. N-Acetylmuramate + ATP <=> N-Acetylmuramic acid alpha-1-phosphate + ADP (R11024, EC 2.7.1.221). Catalysed by N-acetylmuramate 1-kinase: CATMQ487_08900.
Step 4: N-Acetylmuramic acid alpha-1-phosphate => UDP-N-acetylmuramate. N-Acetylmuramic acid alpha-1-phosphate + UTP <=> UDP-N-acetylmuramate + Diphosphate (R11025, EC 2.7.7.99). Catalysed by N-acetyl-alpha-D-muramate 1-phosphate uridylyltransferase: CATMQ487_01920.

Reaction sequence 3:
Step 1: alpha-D-Glucose => alpha-D-Glucose 6-phosphate. ATP + alpha-D-Glucose <=> ADP + alpha-D-Glucose 6-phosphate (R01786, EC 2.7.1.2). Catalysed by glucokinase: glk (CATMQ487_24220).
Step 2: alpha-D-Glucose 6-phosphate <=> D-Glucose 1-phosphate. D-Glucose 1-phosphate <=> alpha-D-Glucose 6-phosphate (R00959, EC 5.4.2.2). Catalysed by phosphoglucomutase: CATMQ487_26630.
Step 3: D-Glucose 1-phosphate <=> UDP-glucose. UTP + D-Glucose 1-phosphate <=> Diphosphate + UDP-glucose (R00289, EC 2.7.7.9). Catalysed by UTP--glucose-1-phosphate uridylyltransferase: galU (CATMQ487_50160).

Reaction sequence 4:
Step 1: D-Fructose 6-phosphate <=> D-Mannose 6-phosphate. D-Mannose 6-phosphate <=> D-Fructose 6-phosphate (R00772, EC 5.3.1.8). Catalysed by mannose-1-phosphate guanylyltransferase / mannose-6-phosphate isomerase: xanB (CATMQ487_13060).
Step 2: D-Mannose 6-phosphate <=> D-Mannose 1-phosphate (R01818, EC 5.4.2.8). Catalysed by phosphomannomutase: pgm (CATMQ487_21920).
Step 3: D-Mannose 1-phosphate <=> GDP-mannose. GTP + D-Mannose 1-phosphate <=> Diphosphate + GDP-mannose (R00885, EC 2.7.7.13). Catalysed by mannose-1-phosphate guanylyltransferase / mannose-6-phosphate isomerase: xanB.

Reaction sequence 5 (genes listed for only part of it):
Step 1: UDP-glucose => UDP-glucuronate. UDP-glucose + H2O + 2 NAD+ <=> UDP-glucuronate + 2 NADH + 2 H+ (R00286, EC 1.1.1.22). Catalysed by UDPglucose 6-dehydrogenase: udg (CATMQ487_19950).
Step 2: UDP-glucuronate => UDP-D-xylose. UDP-glucuronate <=> UDP-D-xylose + CO2 (R01384, EC 4.1.1.35). Catalysed by UDP-glucuronate decarboxylase: CATMQ487_31140.
Step 3: UDP-D-xylose <=> UDP-L-arabinose. Reaction R01473. No gene is listed for this step.

Further reactions:
* UDP-glucose <=> UDP-alpha-D-galactose (R00291, EC 5.1.3.2). Catalysed by UDP-glucose 4-epimerase: CATMQ487_51180.
* UDP-N-acetyl-alpha-D-glucosamine <=> UDP-N-acetyl-D-galactosamine (R00418, EC 5.1.3.7). Catalysed by UDP-N-acetylglucosamine/UDP-N-acetyl-alpha-D-glucosaminouronate 4-epimerase: CATMQ487_15430.
* UDP-N-acetyl-alpha-D-glucosamine <=> UDP-N-acetyl-D-mannosamine (R00420, EC 5.1.3.14). Catalysed by UDP-N-acetylglucosamine 2-epimerase (non-hydrolysing): CATMQ487_43920.
* N-Acetyl-D-glucosamine => N-Acetyl-alpha-D-glucosamine 1-phosphate. N-Acetyl-D-glucosamine + ATP <=> N-Acetyl-alpha-D-glucosamine 1-phosphate + ADP (R08968, EC 2.7.1.162, 2.7.1.-). Catalysed by N-acetylmuramate 1-kinase: CATMQ487_08900.
* Chitobiose => N-Acetyl-D-glucosamine. Chitobiose + H2O <=> 2 N-Acetyl-D-glucosamine (R00022, EC 3.2.1.52). Catalysed by beta-N-acetylhexosaminidase: nagZ (CATMQ487_12760).
* alpha-D-Glucose 6-phosphate <=> beta-D-Fructose 6-phosphate (R02740, EC 5.3.1.9). Catalysed by glucose-6-phosphate isomerase: pgi (CATMQ487_14010).
* alpha-D-Glucose 6-phosphate <=> D-Fructose 6-phosphate (R13199, EC 5.3.1.9). Catalysed by glucose-6-phosphate isomerase: pgi.
* D-Glucose 1-phosphate <=> ADP-glucose. ATP + D-Glucose 1-phosphate <=> Diphosphate + ADP-glucose (R00948, EC 2.7.7.27). Catalysed by glucose-1-phosphate adenylyltransferase: glgC (CATMQ487_08270), glgC-2 (CATMQ487_26640).
* D-Glucose 1-phosphate <=> CDP-glucose. CTP + D-Glucose 1-phosphate <=> Diphosphate + CDP-glucose (R00956, EC 2.7.7.33). Catalysed by glucose-1-phosphate cytidylyltransferase: CATMQ487_38300.
* D-Glucose 1-phosphate => dTDP-glucose. dTTP + D-Glucose 1-phosphate <=> Diphosphate + dTDP-glucose (R02328, EC 2.7.7.24). Catalysed by glucose-1-phosphate thymidylyltransferase: rmlA (CATMQ487_13040).
* D-Mannose => D-Mannose 6-phosphate. Protein N(pi)-phospho-L-histidine + D-Mannose <=> Protein histidine + D-Mannose 6-phosphate (R02630, EC 2.7.1.191). Catalysed by mannose PTS system EIIA component: CATMQ487_14380.
* D-Fructose => D-Fructose 6-phosphate. ATP + D-Fructose <=> ADP + D-Fructose 6-phosphate (R00760, EC 2.7.1.4). Catalysed by fructokinase: CATMQ487_26560, CATMQ487_33690.

The pathway described above: Amino sugar and nucleotide sugar metabolism - Sphaerotilus microaerophilus
KEGG pathway smio00520
Class: Metabolism > Glycan biosynthesis and metabolism

Modules complete in this genome:
* UDP-Glc biosynthesis, Glc => UDP-Glc (M00549)
* UDP-GlcNAc biosynthesis, prokaryotes, Fru-6P => UDP-GlcNAc (M00909)
* UDP-MurNAc biosynthesis, Fru-6P => UDP-MurNAc (M00995)
* UDP-MurNAc biosynthesis, anhMurNAc => UDP-MurNAc (M00996)
* GDP-Man biosynthesis, Fru-6P => GDP-Man (M01000)
